AGORA2 Helicobacter trogontum 50960 7: Folate metabolism
Organism: Helicobacter trogontum 50960 7
20 reactions and 13 genes.
Reactions are grouped by the subsystem they have in other AGORA2 strains.

1. 4-amino-4-deoxychorismate synthase (ADCS), EC 2.6.1.85
   chorismate + L-glutamine -> 4-amino-4-deoxychorismate + L-glutamate  (cytoplasm)
   Genes: C6H30_RS05750 or C6H30_RS05555 or C6H30_RS04175

2. 4-aminobenzoate synthase (ADCL), EC 4.1.3.38
   4-amino-4-deoxychorismate -> 4-Aminobenzoate + proton + Pyruvate  (cytoplasm)
   Genes: C6H30_RS04175 or C6H30_RS05555

3. dihydropteroate synthase (DHPS), EC 2.5.1.15
   2-Amino-4-hydroxy-6-hydroxymethyl-7,8-dihydropteridine + 4-Aminobenzoate -> Dihydropteroate + Water  (cytoplasm)
   Genes: C6H30_RS05445

4. dihydrofolate synthase (DHFS), EC 6.3.2.12
   ATP + Dihydropteroate + L-glutamate -> ADP + 7,8-Dihydrofolate + proton + hydrogenphosphate  (cytoplasm)
   Genes: C6H30_RS09100 and C6H30_RS09100

5. dihydropteroate synthase (FOLD3), EC 2.5.1.15
   2-Amino-4-hydroxy-6-hydroxymethyl-7,8-dihydropteridine diphosphate + 4-Aminobenzoate -> Dihydropteroate + Diphosphate  (cytoplasm)
   Genes: C6H30_RS05445

6. Folylpolyglutamate Synthetase (10Fthf) (FPGS7), EC 6.3.2.17
   10-Formyltetrahydrofolate + ATP + 4 L-glutamate -> 10-formyltetrahydrofolate-[Glu](5) + ADP + 3 Water + proton + hydrogenphosphate  (cytoplasm)
   Genes: C6H30_RS09100 and C6H30_RS09100

7. TetrahydrofolateL-glutamate gamma-ligase (ADP-forming) (FPGS_tm), EC 6.3.2.17
   ATP + L-glutamate + 5,6,7,8-Tetrahydrofolate -> ADP + proton + hydrogenphosphate + Tetrahydrofolyl-[Glu](2)  (cytoplasm)
   Genes: C6H30_RS09100 and C6H30_RS09100

8. alkaline phosphatase (Dihydroneopterin) (AKP1), EC 3.1.3.1
   7,8-dihydroneopterin 3-triphosphate(4-) + 3 Water -> Dihydroneopterin + 2 proton + 3 hydrogenphosphate  (cytoplasm)
   Genes: C6H30_RS01570

9. dihydroneopterin aldolase (DHNPA), EC 4.1.2.25
   Dihydroneopterin -> 2-Amino-4-hydroxy-6-hydroxymethyl-7,8-dihydropteridine + glycolaldehyde  (cytoplasm)
   Genes: C6H30_RS05780

10. 2-amino-4-hydroxy-6-hydroxymethyldihydropteridine diphosphokinase (HPPK), EC 2.7.6.3
   2-Amino-4-hydroxy-6-hydroxymethyl-7,8-dihydropteridine + ATP -> 2-Amino-4-hydroxy-6-hydroxymethyl-7,8-dihydropteridine diphosphate + AMP + proton  (cytoplasm)
   Genes: C6H30_RS08510

11. 5-Formethyltetrahydrofolate Cyclo-Ligase (FTHFCL), EC 6.3.3.2
   5-formyltetrahydrofolate(2-) + ATP -> ADP + 5,10-Methenyltetrahydrofolate + hydrogenphosphate  (cytoplasm)
   Genes: C6H30_RS02395

12. Methenyltetrahydrofolate Cyclohydrolase (MTHFC), EC 3.5.4.9
   Water + 5,10-Methenyltetrahydrofolate <-> 10-Formyltetrahydrofolate + proton  (cytoplasm)
   Genes: C6H30_RS08770 and C6H30_RS08770

13. formyltetrahydrofolate deformylase (FTHFD), EC 3.5.1.10
   10-Formyltetrahydrofolate + Water -> Formate + proton + 5,6,7,8-Tetrahydrofolate  (cytoplasm)
   Genes: C6H30_RS08210

14. tetrahydrofolate NAD oxidoreductase (FOLR3), EC 1.5.1.3
   2 Nicotinamide adenine dinucleotide + 5,6,7,8-Tetrahydrofolate <-> Folate + proton + 2 Nicotinamide adenine dinucleotide - reduced  (cytoplasm)

15. Methylenetetrahydrofolate Dehydrogenase (NADP) (MTHFD), EC 1.5.1.5
   5,10-Methylenetetrahydrofolate + Nicotinamide adenine dinucleotide phosphate <-> 5,10-Methenyltetrahydrofolate + Nicotinamide adenine dinucleotide phosphate - reduced  (cytoplasm)
   Genes: C6H30_RS08770 and C6H30_RS08770

16. methylenetetrahydrofolate reductase NADPH2 (METFR), EC 1.5.1.20
   5-Methyltetrahydrofolate + Nicotinamide adenine dinucleotide phosphate <-> 2 proton + 5,10-Methylenetetrahydrofolate + Nicotinamide adenine dinucleotide phosphate - reduced  (cytoplasm)
   Genes: C6H30_RS00885

17. GTP 7, 8-8, 9-Dihydrolase (r0120), EC 3.5.4.16
   GTP + Water -> Formamidopyrimidine nucleoside triphosphate  (cytoplasm)
   Genes: C6H30_RS09835

18. Formamidopyrimidine Nucleoside Triphosphate 7, 8-8, 9-Dihydrolase (r0775), EC 3.5.4.16
   Formamidopyrimidine nucleoside triphosphate + Water -> 2,5-Diaminopyrimidine nucleoside triphosphate + Formate + proton  (cytoplasm)
   Genes: C6H30_RS09835

19. GTP 7, 8-8, 9-Dihydrolase (r0777), EC 3.5.4.16
   2,5-Diaminopyrimidine nucleoside triphosphate -> 2,5-Diamino-6-(5-triphosphoryl-3,4-trihydroxy-2-oxopentyl)- amino-4-oxopyrimidine  (cytoplasm)
   Genes: C6H30_RS09835

20. 2-Amino-4-Hydroxy-6- (Erythro-1, 2, 3-Trihydroxypropyl) Dihydropteridine Triphosphate 7, 8-8, 9-Dihydrolase (r0708), EC 3.5.4.16
   7,8-dihydroneopterin 3-triphosphate(4-) + Water -> 2,5-Diamino-6-(5-triphosphoryl-3,4-trihydroxy-2-oxopentyl)- amino-4-oxopyrimidine  (cytoplasm)
   Genes: C6H30_RS09835